# One carbon pool by folate - Sciurus vulgaris (Eurasian red squirrel)
KEGG pathway svul00670
Organism: Sciurus vulgaris (Eurasian red squirrel)
Genes are placed on KEGG's reference pathway by orthology. The organism may not use every step.
Only part of this genome's gene assignments is listed here.
Class: Metabolism > Metabolism of cofactors and vitamins

## Betaine metabolism, animals, betaine => glycine (module M00974, complete in this genome)
1. Betaine => N,N-Dimethylglycine. Betaine + L-Homocysteine <=> N,N-Dimethylglycine + L-Methionine (R02821, EC 2.1.1.5). Catalysed by betaine-homocysteine S-methyltransferase: BHMT (306663181).
2. N,N-Dimethylglycine => Sarcosine. Reaction R01565.
3. Sarcosine => Glycine. Sarcosine + Tetrahydrofolate + Electron-transferring flavoprotein <=> Glycine + 5,10-Methylenetetrahydrofolate + Reduced electron-transferring flavoprotein (R00611, EC 1.5.8.3). Catalysed by sarcosine dehydrogenase: SARDH (306644704).

## Methionine degradation (module M00035, partly present)
1. L-Methionine => S-Adenosyl-L-methionine. Orthophosphate + Diphosphate + S-Adenosyl-L-methionine <=> ATP + L-Methionine + H2O (R00177, EC 2.5.1.6). Catalysed by S-adenosylmethionine synthetase: MAT2A (306644384), MAT1A (306658787), ACX6B4_026288 (306663856), MAT2B (306664838).
2. S-Adenosyl-L-methionine => S-Adenosyl-L-homocysteine. S-Adenosyl-L-methionine + DNA cytosine <=> S-Adenosyl-L-homocysteine + 5-Methylcytosine in DNA (R04858, EC 2.1.1.37). Catalysed by DNA (cytosine-5)-methyltransferase 3: DNMT3A (306643823).
3. S-Adenosyl-L-homocysteine => L-Homocysteine. Reaction R00192.
4. L-Serine + L-Homocysteine => L-Cystathionine. L-Serine + L-Homocysteine <=> L-Cystathionine + H2O (R01290, EC 4.2.1.22). Catalysed by cystathionine beta-synthase: CBS (306637846).

## Further reactions
  10-Formyltetrahydrofolate <=> Tetrahydrofolate. Tetrahydrofolate + Formate + ATP <=> ADP + Orthophosphate + 10-Formyltetrahydrofolate (R00943, EC 6.3.4.3). Catalysed by monofunctional C1-tetrahydrofolate synthase, mitochondrial: MTHFD1L (306665266).
  Choline => Betaine aldehyde. Choline + Acceptor <=> Betaine aldehyde + Reduced acceptor (R01025, EC 1.1.99.1). Catalysed by choline dehydrogenase: CHDH (306646894).
  Tetrahydrofolate <=> 5,10-Methylenetetrahydrofolate. [Protein]-S8-aminomethyldihydrolipoyllysine + Tetrahydrofolate <=> Dihydrolipoylprotein + 5,10-Methylenetetrahydrofolate + Ammonia (R04125, EC 2.1.2.10). Catalysed by glycine cleavage system T protein (aminomethyltransferase): AMT (306670699).
  5,10-Methylenetetrahydrofolate => 5-Methyltetrahydrofolate. 5-Methyltetrahydrofolate + NADP+ <=> 5,10-Methylenetetrahydrofolate + NADPH + H+ (R01224, EC 1.5.1.53). Catalysed by methylenetetrahydrofolate reductase (NADPH): MTHFR (306662835).
  Dihydrofolate <=> Tetrahydrofolate. Tetrahydrofolate + NAD+ <=> Dihydrofolate + NADH + H+ (R00936, EC 1.5.1.3). Catalysed by dihydrofolate reductase: DHFR (306664592).
  Dihydrofolate <=> Tetrahydrofolate. Tetrahydrofolate + NADP+ <=> Dihydrofolate + NADPH + H+ (R00939, EC 1.5.1.3). Catalysed by dihydrofolate reductase: DHFR.
  5,10-Methenyltetrahydrofolate => Folinic acid. Folinic acid <=> 5,10-Methenyltetrahydrofolate + H2O (R02300, EC 2.1.2.10). Catalysed by glycine cleavage system T protein (aminomethyltransferase): AMT.
  5,10-Methenyltetrahydrofolate => Tetrahydrofolate. 5'-Phosphoribosylglycinamide + 5,10-Methenyltetrahydrofolate + H2O <=> 5'-Phosphoribosyl-N-formylglycinamide + Tetrahydrofolate (R04326, EC 2.1.2.2). Catalysed by phosphoribosylamine--glycine ligase / phosphoribosylglycinamide formyltransferase / phosphoribosylformylglycinamidine cyclo-ligase: GART (306670455).
  10-Formyltetrahydrofolate => Tetrahydrofolate. 10-Formyltetrahydrofolate + NADP+ + H2O <=> Tetrahydrofolate + CO2 + NADPH + H+ (R00941, EC 1.5.1.6). Catalysed by formyltetrahydrofolate dehydrogenase: ALDH1L1 (306650338), ALDH1L2 (306662789).
  10-Formyltetrahydrofolate <=> Tetrahydrofolate. 10-Formyltetrahydrofolate + 5'-Phosphoribosylglycinamide <=> Tetrahydrofolate + 5'-Phosphoribosyl-N-formylglycinamide (R04325, EC 2.1.2.2). Catalysed by phosphoribosylamine--glycine ligase / phosphoribosylglycinamide formyltransferase / phosphoribosylformylglycinamidine cyclo-ligase: GART.
  10-Formyltetrahydrofolate <=> Tetrahydrofolate. 10-Formyltetrahydrofolate + 1-(5'-Phosphoribosyl)-5-amino-4-imidazolecarboxamide <=> Tetrahydrofolate + 1-(5'-Phosphoribosyl)-5-formamido-4-imidazolecarboxamide (R04560, EC 2.1.2.3). Catalysed by phosphoribosylaminoimidazolecarboxamide formyltransferase / IMP cyclohydrolase: ATIC (306658336).
  L-Homocysteine => L-Methionine. S-Methyl-L-methionine + L-Homocysteine <=> 2 L-Methionine (R11063, EC 2.1.1.10). Catalysed by homocysteine S-methyltransferase: ACX6B4_025615 (306663183).
  Folate => Tetrahydrofolate. Tetrahydrofolate + 2 NAD+ <=> Folate + 2 NADH + 2 H+ (R00937, EC 1.5.1.3). Catalysed by dihydrofolate reductase: DHFR.
  Folate => Tetrahydrofolate. Tetrahydrofolate + 2 NADP+ <=> Folate + 2 NADPH + 2 H+ (R00940, EC 1.5.1.3). Catalysed by dihydrofolate reductase: DHFR.
  Folate <=> Dihydrofolate. Dihydrofolate + NAD+ <=> Folate + NADH + H+ (R02235, EC 1.5.1.3). Catalysed by dihydrofolate reductase: DHFR.
  Folate <=> Dihydrofolate. Dihydrofolate + NADP+ <=> Folate + NADPH + H+ (R02236, EC 1.5.1.3). Catalysed by dihydrofolate reductase: DHFR.

## Other genes on the map
  DLD (306667415): dihydrolipoyl dehydrogenase [K00382; EC 1.8.1.4]

## Modules complete in this genome
  Betaine metabolism, animals, betaine => glycine (M00974)
